Organism: Knoellia aerolata DSM 18566. Proteins placed by automatic annotation (unreviewed entries).

Sub-pathway: FMN from riboflavin (ATP route)
Step 1 of 1: riboflavin kinase (EC 2.7.1.26); FAD synthase (EC 2.7.7.2). Genes: N801_19000 (A0A0A0JUB2)
  riboflavin + ATP = FMN + ADP + H(+) [RHEA:14357]
  FMN + ATP + H(+) = FAD + diphosphate [RHEA:17237]

Pathway: FMN biosynthesis (cofactor biosynthesis) in Knoellia aerolata DSM 18566.
